Organism: Lotus japonicus
Source: MapMan bin assignment (MapMan store resource 543)

Genes assigned to this bin (1):
- psaI (photosystem I subunit VIII)

MapMan bin: Photosynthesis > photophosphorylation > photosystem I > PS-I complex > component PsaI
Identifier: 1.1.4.2.9
Parent bin: Photosynthesis > photophosphorylation > photosystem I > PS-I complex
